Organism: Parendozoicomonas haliclonae. Proteins placed by automatic annotation (unreviewed entries).

Member: choline trimethylamine-lyase (EC 4.3.99.4). Genes: bssA (EHSB41UT_04308, A0A1X7ASW0)
  choline = trimethylamine + acetaldehyde [RHEA:35095]
Member. Genes: bssD (EHSB41UT_02229, A0A1X7AK97)
  glycyl-[protein] + reduced [flavodoxin] + S-adenosyl-L-methionine = glycin-2-yl radical-[protein] + semiquinone [flavodoxin] + 5'-deoxyadenosine + L-methionine + H(+) [RHEA:61976]

Pathway: choline degradation (amine and polyamine metabolism) in Parendozoicomonas haliclonae.
